L-proline degradation into L-glutamate in Aspergillus parasiticus

Class: Amino-acid degradation. Proteins placed by automatic annotation (unreviewed entries).

Sub-pathway: L-glutamate from L-proline
Step 2 of 2: L-glutamate gamma-semialdehyde dehydrogenase (EC 1.2.1.88). Genes: BDV34DRAFT_189241 (A0A5N6DV63), BDV34DRAFT_220912 (A0A5N6E1Q9)
  L-glutamate 5-semialdehyde + NAD(+) + H2O = L-glutamate + NADH + 2 H(+) [RHEA:30235]
